Pathway: Ascorbate and aldarate metabolism - Alicyclobacillus curvatus
KEGG pathway acur00053
Organism: Alicyclobacillus curvatus (Prokaryotes > Bacteria > Bacilli > Alicyclobacillus)
Projected from a reference pathway through KEGG orthologs, so not all of it need apply to this organism.
Class: Metabolism > Carbohydrate metabolism

## Reactions
UDP-glucose => UDP-glucuronate. UDP-glucose + H2O + 2 NAD+ <=> UDP-glucuronate + 2 NADH + 2 H+ (R00286, EC 1.1.1.22). Catalysed by UDPglucose 6-dehydrogenase: JZ785_07405, JZ785_26925.
L-Ribulose 5-phosphate <=> D-Xylulose 5-phosphate (R05850, EC 5.1.3.4). Catalysed by L-ribulose-5-phosphate 4-epimerase: araD (JZ785_21815).
D-Glucuronolactone <=> D-Glucarate. D-Glucuronolactone + NAD+ + 2 H2O <=> D-Glucarate + NADH + H+ (R02957, EC 1.2.1.3). Catalysed by aldehyde dehydrogenase (NAD+): JZ785_07340.
2,5-Dioxopentanoate <=> 2-Oxoglutarate. 2,5-Dioxopentanoate + NADP+ + H2O <=> 2-Oxoglutarate + NADPH + H+ (R00264, EC 1.2.1.3). Catalysed by aldehyde dehydrogenase (NAD+): JZ785_07340.
2-Dehydro-3-deoxy-D-xylonate <=> 2,5-Dioxopentanoate. 2-Dehydro-3-deoxy-D-xylonate <=> 2,5-Dioxopentanoate + H2O (R09186, EC 4.2.1.141). Catalysed by 2-dehydro-3-deoxy-D-arabinonate dehydratase: JZ785_21475.
